Protein homeostasis > ubiquitin-proteasome system > ubiquitin-fold protein conjugation > SUMO conjugation (sumoylation) > SUMO E3 ligase activities > E3 ligase (HPY2/NSE2)
Trochodendron aralioides, MapMan bin assignment (PLAZA 5.0)

Identifier: 19.2.2.2.4.2
Parent bin: Protein homeostasis > ubiquitin-proteasome system > ubiquitin-fold protein conjugation > SUMO conjugation (sumoylation) > SUMO E3 ligase activities

Genes assigned to this bin (1):
- TAR627G0129
